A KEGG organism pathway
Organism: Helicobacter pylori 26695 (Prokaryotes > Bacteria > Campylobacterota > Helicobacter)
Genes are placed on KEGG's reference pathway by orthology. The organism may not use every step.

## Reaction sequence 1 (genes listed for only part of it)
(1) L-Aspartate => Iminoaspartate. Reaction R00481 or R07410 or R07407. No gene is listed for this step.
(2) Iminoaspartate => Quinolinate. Quinolinate + 2 H2O + Orthophosphate <=> Iminoaspartate + Glycerone phosphate (R04292, EC 2.5.1.72). Catalysed by quinolinate synthase: HP_1356.
(3) Quinolinate => Nicotinate D-ribonucleotide. Nicotinate D-ribonucleotide + Diphosphate + CO2 <=> Quinolinate + 5-Phospho-alpha-D-ribose 1-diphosphate (R03348, EC 2.4.2.19). Catalysed by nicotinate-nucleotide pyrophosphorylase (carboxylating): HP_1355.
(4) Nicotinate D-ribonucleotide <=> Deamino-NAD+. ATP + Nicotinate D-ribonucleotide <=> Diphosphate + Deamino-NAD+ (R03005, EC 2.7.7.18). Catalysed by nicotinate-nucleotide adenylyltransferase: HP_1337.
(5) Deamino-NAD+ => NAD+. ATP + Deamino-NAD+ + Ammonia <=> AMP + Diphosphate + NAD+ (R00189, EC 6.3.1.5). Catalysed by NAD+ synthase: HP_0329.

## Further reactions
- Nicotinate D-ribonucleotide => Nicotinate D-ribonucleoside. Nicotinate D-ribonucleotide + H2O <=> Nicotinate D-ribonucleoside + Orthophosphate (R03346, EC 3.1.3.5). Catalysed by 5'/3'-nucleotidase: HP_0930.
- Nicotinate D-ribonucleoside <=> Nicotinate. Nicotinate D-ribonucleoside + Orthophosphate <=> Nicotinate + alpha-D-Ribose 1-phosphate + H+ (R02295, EC 2.4.2.1). Catalysed by purine-nucleoside phosphorylase: HP_1178.
- Nicotinamide D-ribonucleotide <=> NAD+. ATP + Nicotinamide D-ribonucleotide <=> Diphosphate + NAD+ (R00137, EC 2.7.7.18). Catalysed by nicotinate-nucleotide adenylyltransferase: HP_1337.
- NAD+ => NADP+. ATP + NAD+ <=> ADP + NADP+ (R00104, EC 2.7.1.23). Catalysed by NAD+ kinase: HP_1394.
- NAD+ => Nicotinamide. NAD+ + Histone N6-acetyl-L-lysine + H2O <=> Nicotinamide + Histone-L-lysine + O-Acetyl-ADP-ribose + H+ (R10633, EC 2.3.1.286). Catalysed by NAD-dependent protein deacetylase/lipoamidase: HP_1259.
- NAD+ => Nicotinamide. NAD+ + Protein N6-acetyl-L-lysine + H2O <=> Nicotinamide + Protein lysine + O-Acetyl-ADP-ribose + H+ (R10634, EC 2.3.1.286). Catalysed by NAD-dependent protein deacetylase/lipoamidase: HP_1259.
- Nicotinamide D-ribonucleotide => Nicotinamide-beta-riboside. Nicotinamide D-ribonucleotide + H2O <=> Nicotinamide-beta-riboside + Orthophosphate (R02323, EC 3.1.3.5). Catalysed by 5'/3'-nucleotidase: HP_0930.
- Nicotinamide-beta-riboside <=> Nicotinamide. Nicotinamide-beta-riboside + Orthophosphate <=> Nicotinamide + alpha-D-Ribose 1-phosphate (R02294, EC 2.4.2.1). Catalysed by purine-nucleoside phosphorylase: HP_1178.

This pathway is Nicotinate and nicotinamide metabolism - Helicobacter pylori 26695.
KEGG pathway hpy00760
Class: Metabolism > Metabolism of cofactors and vitamins
